Organism: Candidatus Formimonas warabiya DCMF, genome GCF_002777255.1 (Clostridia); 5 of 9 orthologous groups of one pathway present.

- UbiA, 4-hydroxybenzoate polyprenyltransferase (COG0382; EC 2.5.1.39): DCMF_RS06780 (WP_148137772.1, 282 aa)
- UbiD, 3-polyprenyl-4-hydroxybenzoate decarboxylase catalytic subunit (COG0043; EC 4.1.1.98): DCMF_RS00990 (WP_148132700.1, 444 aa), DCMF_RS02030 (WP_148132891.1, 479 aa), DCMF_RS09645 (WP_148134240.1, 481 aa), DCMF_RS18530 (WP_148135787.1, 465 aa), DCMF_RS20900 (WP_148136220.1, 457 aa), DCMF_RS22485 (WP_214658814.1, 475 aa), DCMF_RS22770 (WP_148136550.1, 481 aa), DCMF_RS23130 (WP_148136613.1, 590 aa)
- UbiX, 3-polyprenyl-4-hydroxybenzoate decarboxylase partner subunit (COG0163; EC 2.5.1.129): DCMF_RS02075 (WP_148132900.1, 190 aa), DCMF_RS09630 (WP_148134237.1, 198 aa), DCMF_RS17090 (WP_148135529.1, 186 aa), DCMF_RS22775 (WP_148136551.1, 197 aa)
- AarF, Probable protein kinase of UbiI (COG0661): DCMF_RS18325 (WP_148135751.1, 567 aa)
- UbiG, 2-polyprenyl-6-hydroxyphenol methylase (COG2227; EC 2.1.1.222): DCMF_RS01195 (WP_148132738.1, 248 aa), DCMF_RS01755 (WP_148132840.1, 251 aa), DCMF_RS11990 (WP_148134647.1, 227 aa), DCMF_RS14090 (WP_148135007.1, 229 aa), DCMF_RS25840 (WP_214658916.1, 237 aa), DCMF_RS25870 (WP_148137106.1, 358 aa), DCMF_RS28765 (WP_214658978.1, 165 aa)
Not found in this genome: UbiC (COG3161), UbiH (COG0654), COQ7 (COG2941), COQ4 (COG5031)

Pathway or system: Ubiquinone biosynthesis.
